One subsystem of Am_c (haecon-GEM), a genome-scale metabolic model of Haemonchus contortus: 4 reactions and 1 gene.

reaction | equation | compartment | EC | gene rule | PMID
L-serine hydro-lyase (adding hydrogen sulfide, L-cysteine-forming) | H+ + H2S + serine -> cysteine + H2O | cytosol | 4.2.1.22 | V3C99_015269 | -
MAR08682 | 2 cysteine + GSSG -> cystine + 2 GSH | cytosol | - | - | -
L-cysteine:NAD+ oxidoreductase | cystine + H+ + NADH -> 2 cysteine + NAD+ | cytosol | 1.8.1.6 | - | -
S-adenosyl-L-methionine:DNA (cytosine-5-)-methyltransferase | DNA + SAM -> DNA-5-methylcytosine + H+ + SAH | nucleus | 2.1.1.37 | - | -

Subsystem: Cysteine and methionine metabolism